Menaquinone biosynthesis in Oxalobacter formigenes OXCC13

Class: Quinol/quinone metabolism. Proteins placed by automatic annotation (unreviewed entries).

Sub-pathway: menaquinol from 1,4-dihydroxy-2-naphthoate
Step 2 of 2: demethylmenaquinone methyltransferase (EC 2.1.1.163); 2-methoxy-6-polyprenyl-1,4-benzoquinol methylase (EC 2.1.1.201). Genes: ubiE (OFBG_01948, C3XCJ4)
  a 2-demethylmenaquinol + S-adenosyl-L-methionine = a menaquinol + S-adenosyl-L-homocysteine + H(+) [RHEA:42640]
  a 2-methoxy-6-(all-trans-polyprenyl)benzene-1,4-diol + S-adenosyl-L-methionine = a 5-methoxy-2-methyl-3-(all-trans-polyprenyl)benzene-1,4-diol + S-adenosyl-L-homocysteine + H(+) [RHEA:28286]
